Selenocysteinyl-tRNA(Sec) biosynthesis in Geobacillus subterraneus

Class: Aminoacyl-tRNA biosynthesis. Proteins placed by automatic annotation (unreviewed entries).

Sub-pathway: L-seryl-tRNA(Sec) from L-serine and tRNA(Sec)
Step 1 of 1: serine--tRNA ligase (EC 6.1.1.11). Genes: serS (GsuE55_29000, A0A679FV05)
  tRNA(Ser) + L-serine + ATP = L-seryl-tRNA(Ser) + AMP + diphosphate + H(+) [RHEA:12292]
  tRNA(Sec) + L-serine + ATP = L-seryl-tRNA(Sec) + AMP + diphosphate + H(+) [RHEA:42580]
